Organism: Brassica rapa
Source: MapMan bin assignment (PLAZA 5.0)

Genes assigned to this bin (4):
BraA02t06402Z, BraA04t16722Z, BraA04t17161Z, BraA07t30937Z

MapMan bin: Protein biosynthesis > translation initiation > Pre-Initiation Complex (PIC) module > eIF3 mRNA-to-PIC binding complex > component eIF3j
Identifier: 17.4.1.3.10
Parent bin: Protein biosynthesis > translation initiation > Pre-Initiation Complex (PIC) module > eIF3 mRNA-to-PIC binding complex
